Purine nucleoside salvage in Thermobrachium celere DSM 8682

Class: Purine metabolism. Proteins placed by automatic annotation (unreviewed entries).

Member: purine-nucleoside phosphorylase (EC 2.4.2.1). Genes: TCEL_00234 (R7RSC6)
  a purine 2'-deoxy-D-ribonucleoside + phosphate = a purine nucleobase + 2-deoxy-alpha-D-ribose 1-phosphate [RHEA:36431]
